ecModel_batch_improved (Yeast-Species-GEMs, ec_Naumovozyma_castellii_GEM): Pyruvate metabolism
Organism: Naumovozyma castellii
74 reactions and 52 genes.

1. (R)-lactate:ferricytochrome-c 2-oxidoreductase, EC 1.1.2.4, 1.1.99.-
   (R)-lactate [cytoplasm] + 2 ferricytochrome c [mitochondrion] → 2 ferrocytochrome c [mitochondrion] + pyruvate [cytoplasm]
   Genes: (G0VHJ4_NAUCC and G0VIK1_NAUCC) or (G0VHJ4_NAUCC and G0VG03_NAUCC) or (G0V929_NAUCC and G0VHJ4_NAUCC) or (G0V929_NAUCC and G0VHJ4_NAUCC) or (G0VHJ4_NAUCC and G0VIK1_NAUCC) or (G0VHJ4_NAUCC and G0VG03_NAUCC)

2. pyruvate carboxylase (arm)
   ATP + bicarbonate + pyruvate → pmet_r_0958  (cytoplasm)
   Genes: G0VIY0_NAUCC or G0VIY1_NAUCC

3. pyruvate carboxylase (No1)
   pmet_r_0958 + 4.6296e-06 prot_G0VIY0 → ADP + H+ + oxaloacetate + phosphate  (cytoplasm)
   Genes: G0VIY0_NAUCC

4. phosphoenolpyruvate carboxykinase, EC 4.1.1.49
   ATP + oxaloacetate → ADP + carbon dioxide + phosphoenolpyruvate  (cytoplasm)
   Genes: G0V5Y5_NAUCC

5. pyruvate kinase (arm)
   ADP + H+ + phosphoenolpyruvate → pmet_r_0962  (cytoplasm)
   Genes: KPYK_NAUCC or NCAS0E02380 [G0VFP1_NAUCC]

6. pyruvate kinase (No1)
   pmet_r_0962 + 1.1973e-06 prot_Q875Z9 → ATP + pyruvate  (cytoplasm)
   Genes: KPYK_NAUCC

7. pyruvate kinase (No2)
   pmet_r_0962 + 1.1973e-06 prot_G0VFP1 → ATP + pyruvate  (cytoplasm)
   Genes: NCAS0E02380 [G0VFP1_NAUCC]

8. malate dehydrogenase, cytoplasmic (reversible) (No1)
   H+ + NADH + oxaloacetate + 6.101e-08 prot_G0VD84 → (S)-malate + NAD  (cytoplasm)
   Genes: G0VD84_NAUCC

9. fumarase, cytoplasmic (reversible), EC 4.2.1.2
   (S)-malate → fumarate + H2O  (cytoplasm)
   Genes: G0VE52_NAUCC

10. fumarase, cytoplasmic, EC 4.2.1.2
   fumarate + H2O → (S)-malate  (cytoplasm)
   Genes: G0VE52_NAUCC

11. malate dehydrogenase, cytoplasmic (No1)
   (S)-malate + NAD + 1.5432e-05 prot_G0VD84 → H+ + NADH + oxaloacetate  (cytoplasm)
   Genes: G0VD84_NAUCC

12. pyruvate carboxylase (No2)
   pmet_r_0958 + 4.6296e-06 prot_G0VIY1 → ADP + H+ + oxaloacetate + phosphate  (cytoplasm)
   Genes: G0VIY1_NAUCC

13. (R)-lactate:ferricytochrome-c 2-oxidoreductase, EC 1.1.2.4, 1.1.99.-
   (R)-lactate + 2 ferricytochrome c → 2 ferrocytochrome c + pyruvate  (mitochondrion)
   Genes: (G0VIK1_NAUCC and G0VHJ4_NAUCC) or (G0VIK1_NAUCC and G0VHJ4_NAUCC) or (G0VG03_NAUCC and G0VHJ4_NAUCC) or (G0VG03_NAUCC and G0VHJ4_NAUCC)

14. pyruvate dehydrogenase (No1)
   coenzyme A [mitochondrion] + NAD [mitochondrion] + pyruvate [mitochondrion] + 3.9739e-06 prot_G0VKJ3 [cytoplasm] + 3.9739e-06 prot_G0V725 [cytoplasm] + 3.9739e-06 prot_G0V9G1 [cytoplasm] + 3.9739e-06 prot_G0VIE2 [cytoplasm] + 3.9739e-06 prot_G0VIX5 [cytoplasm] → acetyl-CoA [mitochondrion] + carbon dioxide [mitochondrion] + NADH [mitochondrion]
   Genes: G0VIX5_NAUCC and G0V9G1_NAUCC and NCAS0J00500 [G0VKJ3_NAUCC] and G0V725_NAUCC and G0VIE2_NAUCC

15. 2-isopropylmalate synthase, EC 2.3.3.13
   3-methyl-2-oxobutanoate + acetyl-CoA + H2O → 2-isopropylmalate + coenzyme A + H+  (mitochondrion)
   Genes: G0VA45_NAUCC

16. acetyl-CoA C-acetyltransferase, EC 2.3.1.9
   2 acetyl-CoA → acetoacetyl-CoA + coenzyme A  (mitochondrion)
   Genes: G0VCN0_NAUCC

17. acetyl-CoA C-acetyltransferase (reversible), EC 2.3.1.9
   acetoacetyl-CoA + coenzyme A → 2 acetyl-CoA  (mitochondrion)
   Genes: G0VCN0_NAUCC

18. acetyl-Coa carboxylase, EC 6.3.4.14, 6.4.1.2
   acetyl-CoA + ATP + bicarbonate → ADP + H+ + malonyl-CoA + phosphate  (mitochondrion)
   Genes: NCAS0D04380 [G0VEM8_NAUCC]

19. homocitrate synthase, EC 2.3.3.14
   2-oxoglutarate + acetyl-CoA + H2O → coenzyme A + H+ + homocitrate  (mitochondrion)
   Genes: NCAS0E03640 [G0VG15_NAUCC] or NCAS0E03640 [G0VG15_NAUCC]

20. acetyl-CoA hydrolase (No1)
   acetyl-CoA [mitochondrion] + H2O [mitochondrion] + 8.7904e-06 prot_G0V9M4 [cytoplasm] → acetate [mitochondrion] + coenzyme A [mitochondrion] + H+ [mitochondrion]
   Genes: G0V9M4_NAUCC

21. acetyl-CoA synthetase (arm)
   acetate + ATP + coenzyme A → pmet_r_0113  (mitochondrion)
   Genes: G0V773_NAUCC or NCAS0C03040 [G0VCT4_NAUCC] or NCAS0B03240 [G0VBT2_NAUCC]

22. acetyl-CoA synthetase (No1)
   4.1708e-06 prot_G0V773 [cytoplasm] + pmet_r_0113 [mitochondrion] → acetyl-CoA [mitochondrion] + AMP [mitochondrion] + diphosphate [mitochondrion]
   Genes: G0V773_NAUCC

23. succinyl-CoA:acetate CoA transferase (reversible) (No1)
   acetyl-CoA [mitochondrion] + succinate [mitochondrion] + 8.7904e-06 prot_G0V9M4 [cytoplasm] → acetate [mitochondrion] + succinyl-CoA [mitochondrion]
   Genes: G0V9M4_NAUCC

24. succinyl-CoA:acetate CoA transferase (No1)
   acetate [mitochondrion] + succinyl-CoA [mitochondrion] + 8.7904e-06 prot_G0V9M4 [cytoplasm] → acetyl-CoA [mitochondrion] + succinate [mitochondrion]
   Genes: G0V9M4_NAUCC

25. acetyl-CoA synthetase (No2)
   4.1708e-06 prot_G0VCT4 [cytoplasm] + pmet_r_0113 [mitochondrion] → acetyl-CoA [mitochondrion] + AMP [mitochondrion] + diphosphate [mitochondrion]
   Genes: NCAS0C03040 [G0VCT4_NAUCC]

26. acetyl-CoA synthetase (No3)
   4.1708e-06 prot_G0VBT2 [cytoplasm] + pmet_r_0113 [mitochondrion] → acetyl-CoA [mitochondrion] + AMP [mitochondrion] + diphosphate [mitochondrion]
   Genes: NCAS0B03240 [G0VBT2_NAUCC]

27. (S)-lactate:ferricytochrome-c 2-oxidoreductase, EC 1.1.2.3
   (S)-lactate [cytoplasm] + 2 ferricytochrome c [mitochondrion] → 2 ferrocytochrome c [mitochondrion] + pyruvate [cytoplasm]
   Genes: (G0VHJ4_NAUCC and NCAS0A02780 [G0V5U8_NAUCC]) or (G0VHJ4_NAUCC and NCAS0A02780 [G0V5U8_NAUCC])

28. aldehyde dehydrogenase (acetylaldehyde, NAD), EC 1.2.1.5
   acetaldehyde + H2O + NAD → acetate + 2 H+ + NADH  (mitochondrion)
   Genes: G0VCK2_NAUCC or G0VJM5_NAUCC or G0VFZ0_NAUCC

29. aldehyde dehydrogenase (acetylaldehyde, NADP), EC 1.2.1.5
   acetaldehyde + H2O + NADP(+) → acetate + 2 H+ + NADPH  (mitochondrion)
   Genes: G0VCK2_NAUCC or G0VJM5_NAUCC or G0VFZ0_NAUCC

30. aldehyde dehydrogenase (indole-3-acetaldehyde, NAD), EC 1.2.1.5
   H2O + indol-3-ylacetaldehyde + NAD → 2 H+ + indole-3-acetate + NADH  (mitochondrion)
   Genes: G0VCK2_NAUCC or G0VJM5_NAUCC or G0VFZ0_NAUCC

31. aldehyde dehydrogenase (indole-3-acetaldehyde, NADP), EC 1.2.1.5
   H2O + indol-3-ylacetaldehyde + NADP(+) → 2 H+ + indole-3-acetate + NADPH  (mitochondrion)
   Genes: G0VCK2_NAUCC or G0VJM5_NAUCC or G0VFZ0_NAUCC

32. Aminobutyraldehyde dehydrogenase, EC 1.2.1.5
   4-aminobutanal + H2O + NAD → gamma-aminobutyrate + 2 H+ + NADH  (mitochondrion)
   Genes: G0VCK2_NAUCC or G0VJM5_NAUCC or G0VFZ0_NAUCC

33. L-lactaldehyde:NADP+ 1-oxidoreductase, EC 1.1.1.-, 1.1.1.21, 1.1.1.265, 1.1.1.283
   H+ + methylglyoxal + NADPH → (S)-lactaldehyde + NADP(+)  (cytoplasm)
   Genes: NCAS0D03480 [G0VED8_NAUCC] or Naumovozyma_castellii@Seq_1452 or G0V6X6_NAUCC or NCAS0A03090 [G0V5X9_NAUCC] or NCAS0C05270 [G0VDF5_NAUCC] or NCAS0G03820 [G0VHG3_NAUCC] or NCAS0D02420 [G0VE32_NAUCC] or NCAS0H00790 [G0VIR3_NAUCC] or NCAS0A03400 [G0V608_NAUCC] or NCAS0D04850 [G0VES5_NAUCC] or NCAS0A07210 [G0V731_NAUCC] or NCAS0C05980 [G0VDM6_NAUCC] or G0VII4_NAUCC

34. aldehyde dehydrogenase (acetaldehyde, NADP), EC 1.2.1.4
   acetaldehyde + H2O + NADP(+) → acetate + 2 H+ + NADPH  (cytoplasm)
   Genes: G0VCK2_NAUCC or G0VJM5_NAUCC or G0VFZ0_NAUCC

35. acetyl-CoA synthetase (arm)
   acetate + ATP + coenzyme A → pmet_r_0112  (cytoplasm)
   Genes: G0V773_NAUCC or NCAS0C03040 [G0VCT4_NAUCC] or NCAS0B03240 [G0VBT2_NAUCC]

36. acetyl-CoA synthetase (No1)
   pmet_r_0112 + 4.1708e-06 prot_G0V773 → acetyl-CoA + AMP + diphosphate  (cytoplasm)
   Genes: G0V773_NAUCC

37. 2-isopropylmalate synthase, EC 2.3.3.13
   3-methyl-2-oxobutanoate + acetyl-CoA + H2O → 2-isopropylmalate + coenzyme A + H+  (cytoplasm)
   Genes: G0VA45_NAUCC

38. acetyl-CoA C-acetyltransferase, EC 2.3.1.9
   2 acetyl-CoA → acetoacetyl-CoA + coenzyme A  (cytoplasm)
   Genes: G0VCN0_NAUCC

39. acetyl-CoA C-acetyltransferase (reversible), EC 2.3.1.9
   acetoacetyl-CoA + coenzyme A → 2 acetyl-CoA  (cytoplasm)
   Genes: G0VCN0_NAUCC

40. acetyl-CoA carboxylase, reaction, EC 6.3.4.14
   acetyl-CoA + ATP + bicarbonate → ADP + H+ + malonyl-CoA + phosphate  (cytoplasm)
   Genes: G0V900_NAUCC and NCAS0D04380 [G0VEM8_NAUCC]

41. malate synthase (arm)
   acetyl-CoA + glyoxylate + H2O → pmet_r_0716  (cytoplasm)
   Genes: G0VIA3_NAUCC or G0VES9_NAUCC

42. malate synthase (No1)
   pmet_r_0716 + 9.992e-06 prot_G0VIA3 → (S)-malate + coenzyme A + H+  (cytoplasm)
   Genes: G0VIA3_NAUCC

43. malate synthase (No2)
   pmet_r_0716 + 9.992e-06 prot_G0VES9 → (S)-malate + coenzyme A + H+  (cytoplasm)
   Genes: G0VES9_NAUCC

44. acetyl-CoA synthetase (No2)
   pmet_r_0112 + 4.1708e-06 prot_G0VCT4 → acetyl-CoA + AMP + diphosphate  (cytoplasm)
   Genes: NCAS0C03040 [G0VCT4_NAUCC]

45. acetyl-CoA synthetase (No3)
   pmet_r_0112 + 4.1708e-06 prot_G0VBT2 → acetyl-CoA + AMP + diphosphate  (cytoplasm)
   Genes: NCAS0B03240 [G0VBT2_NAUCC]

46. aldehyde dehydrogenase (indole-3-acetaldehyde, NADP), EC 1.2.1.4
   H2O + indol-3-ylacetaldehyde + NADP(+) → 2 H+ + indole-3-acetate + NADPH  (cytoplasm)
   Genes: G0VCK2_NAUCC or G0VJM5_NAUCC or G0VFZ0_NAUCC

47. acetyl-CoA synthetase nuclear (arm)
   acetate + ATP + coenzyme A → pmet_r_0114  (nucleus)
   Genes: G0V773_NAUCC or NCAS0C03040 [G0VCT4_NAUCC] or NCAS0B03240 [G0VBT2_NAUCC]

48. acetyl-CoA synthetase nuclear (No1)
   4.1708e-06 prot_G0V773 [cytoplasm] + pmet_r_0114 [nucleus] → acetyl-CoA [nucleus] + AMP [nucleus] + diphosphate [nucleus]
   Genes: G0V773_NAUCC

49. homocitrate synthase, EC 2.3.3.14
   2-oxoglutarate + acetyl-CoA + H2O → coenzyme A + H+ + homocitrate  (nucleus)
   Genes: NCAS0E03640 [G0VG15_NAUCC] or NCAS0E03640 [G0VG15_NAUCC]

50. acetyl-CoA synthetase nuclear (No2)
   4.1708e-06 prot_G0VCT4 [cytoplasm] + pmet_r_0114 [nucleus] → acetyl-CoA [nucleus] + AMP [nucleus] + diphosphate [nucleus]
   Genes: NCAS0C03040 [G0VCT4_NAUCC]

51. acetyl-CoA synthetase nuclear (No3)
   4.1708e-06 prot_G0VBT2 [cytoplasm] + pmet_r_0114 [nucleus] → acetyl-CoA [nucleus] + AMP [nucleus] + diphosphate [nucleus]
   Genes: NCAS0B03240 [G0VBT2_NAUCC]

52. glycine cleavage system (No1)
   L-glycine [mitochondrion] + NAD [mitochondrion] + THF [mitochondrion] + 3.0899e-07 prot_G0V763 [cytoplasm] + 3.0899e-07 prot_G0V801 [cytoplasm] + 3.0899e-07 prot_G0VEH3 [cytoplasm] + 3.0899e-07 prot_G0VKJ3 [cytoplasm] → 5,10-methylenetetrahydrofolate [mitochondrion] + ammonium [mitochondrion] + carbon dioxide [mitochondrion] + NADH [mitochondrion]
   Genes: G0V763_NAUCC and G0V801_NAUCC and NCAS0J00500 [G0VKJ3_NAUCC] and G0VEH3_NAUCC

53. malate synthase (arm)
   acetyl-CoA + glyoxylate + H2O → pmet_r_0717  (peroxisome)
   Genes: G0VIA3_NAUCC or G0VES9_NAUCC

54. malate synthase (No1)
   9.992e-06 prot_G0VIA3 [cytoplasm] + pmet_r_0717 [peroxisome] → (S)-malate [peroxisome] + coenzyme A [peroxisome] + H+ [peroxisome]
   Genes: G0VIA3_NAUCC

55. malate dehydrogenase, peroxisomal (No1)
   (S)-malate [peroxisome] + NAD [peroxisome] + 1.5432e-05 prot_G0V668 [cytoplasm] → H+ [peroxisome] + NADH [peroxisome] + oxaloacetate [peroxisome]
   Genes: G0V668_NAUCC

56. malate dehydrogenase, peroxisomal (reversible) (No1)
   H+ [peroxisome] + NADH [peroxisome] + oxaloacetate [peroxisome] + 6.101e-08 prot_G0V668 [cytoplasm] → (S)-malate [peroxisome] + NAD [peroxisome]
   Genes: G0V668_NAUCC

57. malate synthase (No2)
   9.992e-06 prot_G0VES9 [cytoplasm] + pmet_r_0717 [peroxisome] → (S)-malate [peroxisome] + coenzyme A [peroxisome] + H+ [peroxisome]
   Genes: G0VES9_NAUCC

58. tetrahydrofolate aminomethyltransferase (No1)
   5,10-methenyl-THF [mitochondrion] + H2O [mitochondrion] + 3.0899e-07 prot_G0V763 [cytoplasm] + 3.0899e-07 prot_G0V801 [cytoplasm] + 3.0899e-07 prot_G0VEH3 [cytoplasm] + 3.0899e-07 prot_G0VKJ3 [cytoplasm] → 5-formyltetrahydrofolic acid [mitochondrion] + H+ [mitochondrion]
   Genes: G0V763_NAUCC and G0V801_NAUCC and NCAS0J00500 [G0VKJ3_NAUCC] and G0VEH3_NAUCC

59. fumarase, EC 4.2.1.2
   fumarate + H2O → (S)-malate  (mitochondrion)
   Genes: G0VE52_NAUCC

60. malic enzyme (NAD), EC 1.1.1.38
   (S)-malate + NAD → carbon dioxide + NADH + pyruvate  (mitochondrion)
   Genes: G0V6E7_NAUCC

61. malic enzyme (NADP), EC 1.1.1.38
   (S)-malate + NADP(+) → carbon dioxide + NADPH + pyruvate  (mitochondrion)
   Genes: G0V6E7_NAUCC

62. fumarase (reversible), EC 4.2.1.2
   (S)-malate → fumarate + H2O  (mitochondrion)
   Genes: G0VE52_NAUCC

63. malate dehydrogenase (No1)
   (S)-malate [mitochondrion] + NAD [mitochondrion] + 1.5432e-05 prot_G0VJG3 [cytoplasm] → H+ [mitochondrion] + NADH [mitochondrion] + oxaloacetate [mitochondrion]
   Genes: G0VJG3_NAUCC

64. malate dehydrogenase (reversible) (No1)
   H+ [mitochondrion] + NADH [mitochondrion] + oxaloacetate [mitochondrion] + 6.101e-08 prot_G0VJG3 [cytoplasm] → (S)-malate [mitochondrion] + NAD [mitochondrion]
   Genes: G0VJG3_NAUCC

65. glycine-cleavage complex (lipoamide) (No1)
   H+ [mitochondrion] + L-glycine [mitochondrion] + lipoamide [mitochondrion] + 4.2801e-07 prot_G0V763 [cytoplasm] + 4.2801e-07 prot_G0V801 [cytoplasm] + 4.2801e-07 prot_G0VEH3 [cytoplasm] + 4.2801e-07 prot_G0VKJ3 [cytoplasm] → carbon dioxide [mitochondrion] + S(8)-aminomethyldihydrolipoamide [mitochondrion]
   Genes: G0V763_NAUCC and G0V801_NAUCC and NCAS0J00500 [G0VKJ3_NAUCC] and G0VEH3_NAUCC

66. glycine-cleavage system (lipoamide) (No1)
   S(8)-aminomethyldihydrolipoamide [mitochondrion] + THF [mitochondrion] + 3.0899e-07 prot_G0V763 [cytoplasm] + 3.0899e-07 prot_G0V801 [cytoplasm] + 3.0899e-07 prot_G0VEH3 [cytoplasm] + 3.0899e-07 prot_G0VKJ3 [cytoplasm] → 5,10-methylenetetrahydrofolate [mitochondrion] + ammonium [mitochondrion] + dihydrolipoamide [mitochondrion]
   Genes: G0V763_NAUCC and G0V801_NAUCC and NCAS0J00500 [G0VKJ3_NAUCC] and G0VEH3_NAUCC

67. glycine-cleavage complex (lipoamide) (arm)
   dihydrolipoamide + NAD → pmet_r_0505  (mitochondrion)
   Genes: (G0V763_NAUCC and G0V801_NAUCC and NCAS0J00500 [G0VKJ3_NAUCC] and G0VEH3_NAUCC) or (G0VBW9_NAUCC and NCAS0J00500 [G0VKJ3_NAUCC] and G0V9W9_NAUCC)

68. glycine-cleavage complex (lipoamide) (No1)
   3.0899e-07 prot_G0V763 [cytoplasm] + 3.0899e-07 prot_G0V801 [cytoplasm] + 3.0899e-07 prot_G0VEH3 [cytoplasm] + 3.0899e-07 prot_G0VKJ3 [cytoplasm] + pmet_r_0505 [mitochondrion] → H+ [mitochondrion] + lipoamide [mitochondrion] + NADH [mitochondrion]
   Genes: G0V763_NAUCC and G0V801_NAUCC and NCAS0J00500 [G0VKJ3_NAUCC] and G0VEH3_NAUCC

69. oxoglutarate dehydrogenase (lipoamide) (No1)
   2-oxoglutarate [mitochondrion] + H+ [mitochondrion] + lipoamide [mitochondrion] + 4.2801e-07 prot_G0VKJ3 [cytoplasm] + 4.2801e-07 prot_G0V9W9 [cytoplasm] + 4.2801e-07 prot_G0VBW9 [cytoplasm] → carbon dioxide [mitochondrion] + S(8)-succinyldihydrolipoamide [mitochondrion]
   Genes: G0VBW9_NAUCC and NCAS0J00500 [G0VKJ3_NAUCC] and G0V9W9_NAUCC

70. oxoglutarate dehydrogenase (dihydrolipoamide S-succinyltransferase) (No1)
   coenzyme A [mitochondrion] + S(8)-succinyldihydrolipoamide [mitochondrion] + 3.0899e-07 prot_G0VKJ3 [cytoplasm] + 3.0899e-07 prot_G0V9W9 [cytoplasm] + 3.0899e-07 prot_G0VBW9 [cytoplasm] → dihydrolipoamide [mitochondrion] + succinyl-CoA [mitochondrion]
   Genes: G0VBW9_NAUCC and NCAS0J00500 [G0VKJ3_NAUCC] and G0V9W9_NAUCC

71. glycine-cleavage complex (lipoamide) (No2)
   3.0899e-07 prot_G0VKJ3 [cytoplasm] + pmet_r_0505 [mitochondrion] + 3.0899e-07 prot_G0V9W9 [cytoplasm] + 3.0899e-07 prot_G0VBW9 [cytoplasm] → H+ [mitochondrion] + lipoamide [mitochondrion] + NADH [mitochondrion]
   Genes: G0VBW9_NAUCC and NCAS0J00500 [G0VKJ3_NAUCC] and G0V9W9_NAUCC

72. glycine-cleavage complex (lipoylprotein) (No1)
   H+ [mitochondrion] + L-glycine [mitochondrion] + lipoylprotein [mitochondrion] + 3.0899e-07 prot_G0V763 [cytoplasm] + 3.0899e-07 prot_G0V801 [cytoplasm] + 3.0899e-07 prot_G0VEH3 [cytoplasm] + 3.0899e-07 prot_G0VKJ3 [cytoplasm] → carbon dioxide [mitochondrion] + S(8)-aminomethyldihydrolipoylprotein [mitochondrion]
   Genes: G0V763_NAUCC and G0V801_NAUCC and NCAS0J00500 [G0VKJ3_NAUCC] and G0VEH3_NAUCC

73. glycine-cleavage complex (lipoylprotein) (No1)
   S(8)-aminomethyldihydrolipoylprotein [mitochondrion] + THF [mitochondrion] + 3.0899e-07 prot_G0V763 [cytoplasm] + 3.0899e-07 prot_G0V801 [cytoplasm] + 3.0899e-07 prot_G0VEH3 [cytoplasm] + 3.0899e-07 prot_G0VKJ3 [cytoplasm] → 5,10-methylenetetrahydrofolate [mitochondrion] + ammonium [mitochondrion] + dihydrolipoylprotein [mitochondrion]
   Genes: G0V763_NAUCC and G0V801_NAUCC and NCAS0J00500 [G0VKJ3_NAUCC] and G0VEH3_NAUCC

74. glycine-cleavage complex (lipoylprotein) (No1)
   dihydrolipoylprotein [mitochondrion] + NAD [mitochondrion] + 3.0899e-07 prot_G0V763 [cytoplasm] + 3.0899e-07 prot_G0V801 [cytoplasm] + 3.0899e-07 prot_G0VEH3 [cytoplasm] + 3.0899e-07 prot_G0VKJ3 [cytoplasm] → H+ [mitochondrion] + lipoylprotein [mitochondrion] + NADH [mitochondrion]
   Genes: G0V763_NAUCC and G0V801_NAUCC and NCAS0J00500 [G0VKJ3_NAUCC] and G0VEH3_NAUCC